Fatty acid biosynthesis in Crocuta crocuta

Class: Lipid metabolism. Proteins placed by automatic annotation (unreviewed entries).

Member: 3-hydroxyacyl-[acyl-carrier-protein] dehydratase (EC 4.2.1.59); 3-oxoacyl-[acyl-carrier-protein] reductase (EC 1.1.1.100); beta-ketoacyl-[acyl-carrier-protein] synthase I (EC 2.3.1.41); [acyl-carrier-protein] S-malonyltransferase (EC 2.3.1.39); enoyl-[acyl-carrier-protein] reductase (NADPH, Re-specific) (EC 1.3.1.39); enoyl-[acyl-carrier-protein] reductase (EC 1.3.1.104); oleoyl-[acyl-carrier-protein] hydrolase (EC 3.1.2.14); [acyl-carrier-protein] S-acetyltransferase (EC 2.3.1.38). Genes: Fasn_1 (FOF47_R11027, A0A6G1BGT0)
  a (3R)-hydroxyacyl-[ACP] = a (2E)-enoyl-[ACP] + H2O [RHEA:13097]
  (3R)-hydroxydecanoyl-[ACP] = (2E)-decenoyl-[ACP] + H2O [RHEA:41860]
  a (3R)-hydroxyacyl-[ACP] + NADP(+) = a 3-oxoacyl-[ACP] + NADPH + H(+) [RHEA:17397]
  a fatty acyl-[ACP] + malonyl-[ACP] + H(+) = a 3-oxoacyl-[ACP] + holo-[ACP] + CO2 [RHEA:22836]
  holo-[ACP] + malonyl-CoA = malonyl-[ACP] + CoA [RHEA:41792]
  dodecanoyl-[ACP] + malonyl-[ACP] + H(+) = 3-oxotetradecanoyl-[ACP] + holo-[ACP] + CO2 [RHEA:41884]
  hexanoyl-[ACP] + malonyl-[ACP] + H(+) = 3-oxooctanoyl-[ACP] + holo-[ACP] + CO2 [RHEA:41836]
  tetradecanoyl-[ACP] + malonyl-[ACP] + H(+) = 3-oxohexadecanoyl-[ACP] + holo-[ACP] + CO2 [RHEA:41900]
  decanoyl-[ACP] + malonyl-[ACP] + H(+) = 3-oxododecanoyl-[ACP] + holo-[ACP] + CO2 [RHEA:41868]
  octanoyl-[ACP] + malonyl-[ACP] + H(+) = 3-oxodecanoyl-[ACP] + holo-[ACP] + CO2 [RHEA:41852]
  butanoyl-[ACP] + malonyl-[ACP] + H(+) = 3-oxohexanoyl-[ACP] + holo-[ACP] + CO2 [RHEA:41820]
  a 2,3-saturated acyl-[ACP] + NADP(+) = a (2E)-enoyl-[ACP] + NADPH + H(+) [RHEA:22564]
  (3R)-hydroxyhexadecanoyl-[ACP] = (2E)-hexadecenoyl-[ACP] + H2O [RHEA:41908]
  3-oxohexadecanoyl-[ACP] + NADPH + H(+) = (3R)-hydroxyhexadecanoyl-[ACP] + NADP(+) [RHEA:41904]
  (3R)-hydroxyhexanoyl-[ACP] = (2E)-hexenoyl-[ACP] + H2O [RHEA:41828]
  3-oxodecanoyl-[ACP] + NADPH + H(+) = (3R)-hydroxydecanoyl-[ACP] + NADP(+) [RHEA:41856]
  3-oxohexanoyl-[ACP] + NADPH + H(+) = (3R)-hydroxyhexanoyl-[ACP] + NADP(+) [RHEA:41824]
  hexadecanoyl-[ACP] + malonyl-[ACP] + H(+) = 3-oxooctadecanoyl-[ACP] + holo-[ACP] + CO2 [RHEA:41916]
  (3R)-hydroxydodecanoyl-[ACP] = (2E)-dodecenoyl-[ACP] + H2O [RHEA:41876]
  (3R)-hydroxybutanoyl-[ACP] = (2E)-butenoyl-[ACP] + H2O [RHEA:41808]
  (3R)-hydroxytetradecanoyl-[ACP] = (2E)-tetradecenoyl-[ACP] + H2O [RHEA:41892]
  (2E)-butenoyl-[ACP] + NADPH + H(+) = butanoyl-[ACP] + NADP(+) [RHEA:41812]
  (3R)-hydroxyoctanoyl-[ACP] = (2E)-octenoyl-[ACP] + H2O [RHEA:41844]
  3-oxooctanoyl-[ACP] + NADPH + H(+) = (3R)-hydroxyoctanoyl-[ACP] + NADP(+) [RHEA:41840]
  3-oxobutanoyl-[ACP] + NADPH + H(+) = (3R)-hydroxybutanoyl-[ACP] + NADP(+) [RHEA:41804]
  (2E)-decenoyl-[ACP] + NADPH + H(+) = decanoyl-[ACP] + NADP(+) [RHEA:41864]
  (2E)-dodecenoyl-[ACP] + NADPH + H(+) = dodecanoyl-[ACP] + NADP(+) [RHEA:41880]
  (2E)-tetradecenoyl-[ACP] + NADPH + H(+) = tetradecanoyl-[ACP] + NADP(+) [RHEA:41896]
  (2E)-octadecenoyl-[ACP] + NADPH + H(+) = octadecanoyl-[ACP] + NADP(+) [RHEA:41928]
  3-oxooctadecanoyl-[ACP] + NADPH + H(+) = (3R)-hydroxyoctadecanoyl-[ACP] + NADP(+) [RHEA:41920]
  3-oxododecanoyl-[ACP] + NADPH + H(+) = (3R)-hydroxydodecanoyl-[ACP] + NADP(+) [RHEA:41872]
  acetyl-[ACP] + malonyl-[ACP] + H(+) = 3-oxobutanoyl-[ACP] + holo-[ACP] + CO2 [RHEA:41800]
  3-oxotetradecanoyl-[ACP] + NADPH + H(+) = (3R)-hydroxytetradecanoyl-[ACP] + NADP(+) [RHEA:41888]
  hexadecanoyl-[ACP] + H2O = hexadecanoate + holo-[ACP] + H(+) [RHEA:41932]
  holo-[ACP] + acetyl-CoA = acetyl-[ACP] + CoA [RHEA:41788]
  (2E)-octenoyl-[ACP] + NADPH + H(+) = octanoyl-[ACP] + NADP(+) [RHEA:41848]
  (3R)-hydroxyoctadecanoyl-[ACP] = (2E)-octadecenoyl-[ACP] + H2O [RHEA:41924]
  (2E)-hexenoyl-[ACP] + NADPH + H(+) = hexanoyl-[ACP] + NADP(+) [RHEA:41832]
  (2E)-hexadecenoyl-[ACP] + NADPH + H(+) = hexadecanoyl-[ACP] + NADP(+) [RHEA:41912]
  tetradecanoyl-[ACP] + H2O = tetradecanoate + holo-[ACP] + H(+) [RHEA:30123]
Member: [acyl-carrier-protein] S-malonyltransferase (EC 2.3.1.39). Genes: Mcat (FOF47_R11137, A0A6G1B682)
  holo-[ACP] + malonyl-CoA = malonyl-[ACP] + CoA [RHEA:41792]
Member: very-long-chain (3R)-3-hydroxyacyl-CoA dehydratase (EC 4.2.1.134). Genes: Hacd4 (FOF47_R22255, A0A6G1AKE8), Hacd1 (FOF47_R03103, A0A6G1AP65), Hacd3 (FOF47_R22560, A0A6G1BEU9)
  a very-long-chain (3R)-3-hydroxyacyl-CoA = a very-long-chain (2E)-enoyl-CoA + H2O [RHEA:45812]
  (3R)-hydroxyhexadecanoyl-CoA = (2E)-hexadecenoyl-CoA + H2O [RHEA:39159]
